A KEGG organism pathway
Organism: Vespa crabro (European hornet) (Eukaryotes > Animals > Insects > Hymenoptera)
Projected from a reference pathway through KEGG orthologs, so not all of it need apply to this organism.

Genes:
124423247: U1 spliceosomal RNA [K14276]
124425284: U1 spliceosomal RNA [K14276]
124425288: U1 spliceosomal RNA [K14276]
124425289: U1 spliceosomal RNA [K14276]
124431598: U1 spliceosomal RNA [K14276]
124432341: U1 spliceosomal RNA [K14276]
124432840: U1 spliceosomal RNA [K14276]
124422401: U2 spliceosomal RNA [K14277]
124429273: U2 spliceosomal RNA [K14277]
124429685: U2 spliceosomal RNA [K14277]
124429686: U2 spliceosomal RNA [K14277]
124432560: U2 spliceosomal RNA [K14277]
124432143: U4 spliceosomal RNA [K14278]
124432841: U4 spliceosomal RNA [K14278]
124423992: U5 spliceosomal RNA [K14279]
124430925: U5 spliceosomal RNA [K14279]
124430926: U5 spliceosomal RNA [K14279]
124423993: U6 spliceosomal RNA [K14280]
124427772: U6 spliceosomal RNA [K14280]
Prp5 (124427709): probable ATP-dependent RNA helicase DDX46 [K12811; EC 5.6.2.7]
Hel25E (124425071): ATP-dependent RNA helicase WM6 [K12812; EC 5.6.2.7]
l(2)37Cb (124430267): pre-mRNA-splicing factor ATP-dependent RNA helicase DHX16 [K12813; EC 5.6.2.6]
l(1)G0007 (124430109): pre-mRNA-splicing factor ATP-dependent RNA helicase PRP16 isoform X1 [K12815; EC 5.6.2.6]
124427412: pre-mRNA-processing factor 17 [K12816]
Prp18 (124430252): pre-mRNA-splicing factor 18 [K12817]
pea (124430746): ATP-dependent RNA helicase DHX8 [K12818; EC 5.6.2.6]
Slu7 (124423434): pre-mRNA-splicing factor Slu7 [K12819]
Dhx15 (124425704): putative pre-mRNA-splicing factor ATP-dependent RNA helicase PRP1 isoform X1 [K12820; EC 5.6.2.6]
SmB (124426308): small nuclear ribonucleoprotein-associated protein [K11086]
SmD1 (124427096): probable small nuclear ribonucleoprotein Sm D1 [K11087]
SmD2 (124422125): probable small nuclear ribonucleoprotein Sm D2 [K11096]
SmD3 (124430354): small nuclear ribonucleoprotein Sm D3 [K11088]
SmE (124430686): probable small nuclear ribonucleoprotein E [K11097]
SmF (124430529): small nuclear ribonucleoprotein F [K11098]
SNRPG (124428547): probable small nuclear ribonucleoprotein G [K11099]
124430286: LOW QUALITY PROTEIN: U1 small nuclear ribonucleoprotein 70 kDa-like [K11093]
snRNP-U1-C (124423912): U1 small nuclear ribonucleoprotein [K11095]

Name of this pathway: Spliceosome - Vespa crabro (European hornet)
KEGG pathway vcrb03040
Class: Genetic Information Processing > Transcription

After transcription, eukaryotic mRNA precursors contain protein-coding exons and noncoding introns. In the following splicing, introns are excised and exons are joined by a macromolecular complex, the spliceosome. The standard spliceosome is made up of five small nuclear ribonucleoproteins (snRNPs), U1, U2, U4, U5, and U6 snRNPs, and several spliceosome-associated proteins (SAPs). Spliceosomes are not a simple stable complex, but a dynamic family of particles that assemble on the mRNA precursor and help fold it into a conformation that allows transesterification to proceed. Various spliceosome forms (e.g. A-, B- and C-complexes) have been identified.
